Vitamin B12 metabolism in Sutterella wadsworthensis ERR1203961
Subsystem of AGORA2 Sutterella wadsworthensis ERR1203961, a genome-scale metabolic model of Sutterella wadsworthensis ERR1203961, version 2.01. It holds 10 reactions and 2 genes.

reaction | equation | compartment | EC | gene rule | PMID
Cobinamide adenyltransferase | ATP + Cobinamide + proton ⇌ Adenosyl cobinamide + triphosphate(5-) | cytosol | 2.5.1.17 | - | -
Adenosyl cobinamide kinase | Adenosyl cobinamide + ATP → Adenosyl cobinamide phosphate + ADP + proton | cytosol | 2.7.1.156 | - | -
Adenosyl cobinamide phosphate guanyltransferase | Adenosyl cobinamide phosphate + GTP + proton → Adenosine-GDP-cobinamide + Diphosphate | cytosol | 2.7.1.156 | - | -
Adenosylcobalamin 5-phosphate synthase | Adenosine-GDP-cobinamide + N1-(alpha-D-ribosyl)-5,6-dimethylbenzimidazole → Adenosylcobalamin + GMP + proton | cytosol | 3.1.3.73 | - | -
Oxygen Independent coproporphyrinogen-III oxidase | 2 S-Adenosyl-L-methionine + Coproporphyrinogen III → 2 Carbon dioxide + 2 5-Deoxyadenosine + 2 L-methionine + Protoporphyrinogen IX | cytosol | 1.3.99.22 | ERR1203961.contigs.RAST.CDS.1655 | -
protoporphyrinogen oxidase (anaerobic) | 3 Fumarate + Protoporphyrinogen IX → Protoporphyrin + 3 Succinate | cytosol | 1.3.3.4 | ERR1203961.contigs.RAST.CDS.1862 | -
alpha-ribazole 5-phosphate phosphatase | N1-(5-Phospho-alpha-D-ribosyl)-5,6-dimethylbenzimidazole + Water → hydrogenphosphate + N1-(alpha-D-ribosyl)-5,6-dimethylbenzimidazole | cytosol | 3.1.3.- | - | -
uroporphyrinogen methyltransferase | 2 S-Adenosyl-L-methionine + Uroporphyrinogen III → 2 S-Adenosyl-L-homocysteine + dihydrosirohydrochlorin + proton | cytosol | 2.1.1.107 | - | -
sirohydrochlorin dehydrogenase (NAD) | dihydrosirohydrochlorin + Nicotinamide adenine dinucleotide → proton + Nicotinamide adenine dinucleotide - reduced + sirohydrochlorin | cytosol | 1.3.1.76, 2.1.1.107 | - | -
sirohydrochlorin ferrochelatase | Fe2+ + sirohydrochlorin → 3 proton + Siroheme | cytosol | 2.1.1.107, 1.3.1.76, 4.99.1.4 | - | -